Organism: Beta vulgaris
Source: MapMan bin assignment (PLAZA 5.0)

Genes assigned to this bin (1):
- EL10Ac5g12949

MapMan bin: Protein biosynthesis > organelle machinery > plastidial ribosome > small ribosomal subunit proteome > component psRPS6
Identifier: 17.7.2.2.6
Parent bin: Protein biosynthesis > organelle machinery > plastidial ribosome > small ribosomal subunit proteome
